# Protein modification

Organism: Oropetium thomaeum
Source: MapMan bin assignment (PLAZA 5.0)

Protein modification > glycosylation (81):
Ot_Chr5_g27820 Ot_Chr6_g01448 Ot_Chr7_g16689 Ot_Chr9_gn39607 Ot_Chr9_g20264 Ot_Chr10_g18116 Ot_Chr4_g19743 Ot_Chr7_g04774 Ot_Chr7_g23123 Ot_Chr3_g09020 Ot_Chr2_g16117 Ot_Un150_gn40248 Ot_Chr5_g05266 Ot_Un43_g26873 Ot_Chr5_gn35989 Ot_Chr7_g10303 Ot_Chr10_g16910 Ot_Chr3_gn34060 Ot_Chr4_g07731 Ot_Chr4_g07909 Ot_Chr7_g10543 Ot_Chr4_g24555 Ot_Chr3_g13161 Ot_Chr1_gn31658 Ot_Chr2_g17336
Ot_Chr4_g00530 Ot_Chr1_g11205 Ot_Chr2_gn33318 Ot_Chr1_g18297 Ot_Chr5_g15339 Ot_Chr1_g04520 Ot_Chr6_g01524 Ot_Chr9_g14627 Ot_Chr4_gn34991 Ot_Chr6_g12037 Ot_Chr4_gn35036 Ot_Chr6_g12271 Ot_Chr9_g13936 Ot_Chr7_g16623 Ot_Chr6_g01620 Ot_Chr1_g19379 Ot_Chr2_g17353 Ot_Chr4_g26837 Ot_Chr3_g07243 Ot_Chr2_g10837 Ot_Chr9_g20412 Ot_Chr4_g26775 Ot_Chr6_gn37283 Ot_Chr2_gn33319 Ot_Chr4_g00387
Ot_Chr9_g23153 Ot_Chr7_g13259 Ot_Chr3_g12847 Ot_Chr4_g00517 Ot_Chr4_g01218 Ot_Chr3_g09630 Ot_Chr4_g23702 Ot_Chr4_g23678 Ot_Chr7_g23125 Ot_Chr9_gn39283 Ot_Chr9_g14475 Ot_Chr2_gn32426 Ot_Chr5_g05082 Ot_Chr5_gn36297 Ot_Chr10_g18239 Ot_Chr1_gn31638 Ot_Chr6_g02067 Ot_Chr3_gn34184 Ot_Chr2_g15902 Ot_Chr4_gn35494 Ot_Chr1_g04362 Ot_Chr1_g21100 Ot_Chr2_g15959 Ot_Chr5_gn36165 Ot_Chr3_g18028
Ot_Chr2_gn33475 Ot_Chr4_g00271 Ot_Chr5_gn35890 Ot_Chr1_g11164 Ot_Chr2_g16114 Ot_Chr1_gn31388

Protein modification > methylation (4):
Ot_Chr9_g23384, Ot_Chr6_g01607, Ot_Chr10_g24949, Ot_Chr10_g16866

Protein modification > targeting peptide maturation (45):
Ot_Chr10_g21852, Ot_Chr10_g24055, Ot_Chr10_g26460, Ot_Chr1_g04130, Ot_Chr1_g04295, Ot_Chr1_g04627, Ot_Chr1_g04699, Ot_Chr1_g04726, Ot_Chr1_g18940, Ot_Chr1_g19103, Ot_Chr1_g24928, Ot_Chr1_gn31201, Ot_Chr2_g05706, Ot_Chr2_g06435, Ot_Chr2_g15853, Ot_Chr2_g16189, Ot_Chr2_g23514, Ot_Chr2_gn33134, Ot_Chr3_g07026, Ot_Chr3_g07364, Ot_Chr3_g09063, Ot_Chr3_g09609, Ot_Chr3_g10003, Ot_Chr3_g10040, Ot_Chr3_g11691,
Ot_Chr3_g11754, Ot_Chr3_g12434, Ot_Chr3_g25763, Ot_Chr3_gn33863, Ot_Chr3_gn34015, Ot_Chr4_g00078, Ot_Chr4_g00150, Ot_Chr4_g00490, Ot_Chr4_g07672, Ot_Chr4_g07830, Ot_Chr4_g24533, Ot_Chr4_gn35587, Ot_Chr5_g03617, Ot_Chr5_gn35981, Ot_Chr6_g20777, Ot_Chr6_g22818, Ot_Chr6_g25672, Ot_Chr6_gn36796, Ot_Chr9_g14472, Ot_Un1_gn40753

Protein modification > cysteine disulfide formation (18):
Ot_Chr10_g24058, Ot_Chr1_g02852, Ot_Chr1_g11420, Ot_Chr1_g25690, Ot_Chr2_g05677, Ot_Chr2_g05717, Ot_Chr2_gn32144, Ot_Chr3_g22311, Ot_Chr4_g00446, Ot_Chr4_g00708, Ot_Chr4_g00978, Ot_Chr4_g07467, Ot_Chr4_g22645, Ot_Chr5_g02998, Ot_Chr5_g03965, Ot_Chr6_g12166, Ot_Chr6_g20853, Ot_Chr6_gn36779

Protein modification > protein folding (51):
Ot_Chr10_g16987, Ot_Chr10_gn30054, Ot_Chr1_g04229, Ot_Chr1_g04292, Ot_Chr1_g14166, Ot_Chr1_g18299, Ot_Chr1_gn30545, Ot_Chr1_gn30905, Ot_Chr1_gn31268, Ot_Chr1_gn31297, Ot_Chr1_gn31410, Ot_Chr2_g15668, Ot_Chr2_g16175, Ot_Chr2_g16335, Ot_Chr2_g25303, Ot_Chr2_gn32100, Ot_Chr2_gn32172, Ot_Chr2_gn32229, Ot_Chr2_gn32313, Ot_Chr2_gn32525, Ot_Chr2_gn32730, Ot_Chr2_gn32954, Ot_Chr2_gn32956, Ot_Chr2_gn33113, Ot_Chr3_g09058,
Ot_Chr3_g12761, Ot_Chr3_g19569, Ot_Chr3_gn33693, Ot_Chr3_gn34164, Ot_Chr4_g00417, Ot_Chr4_g07452, Ot_Chr4_g08048, Ot_Chr4_g19654, Ot_Chr5_g27185, Ot_Chr5_gn36363, Ot_Chr6_g01980, Ot_Chr6_g08873, Ot_Chr6_g20776, Ot_Chr6_g23860, Ot_Chr7_g10533, Ot_Chr7_g13370, Ot_Chr7_g16547, Ot_Chr7_g23005, Ot_Chr7_gn37734, Ot_Chr7_gn37961, Ot_Chr9_g02404, Ot_Chr9_g14474, Ot_Chr9_g14491, Ot_Chr9_g14729, Ot_Un170_g27092,
Ot_Un84_gn41125

Protein modification > acetylation (9):
Ot_Chr1_g04357, Ot_Chr1_g04545, Ot_Chr1_g04567, Ot_Chr1_g19372, Ot_Chr3_g19445, Ot_Chr3_g19484, Ot_Chr4_g08103, Ot_Chr5_g05398, Ot_Chr6_g01808

Protein modification > lipidation (31):
Ot_Chr4_g26777, Ot_Chr1_g02574, Ot_Chr2_g15775, Ot_Chr2_g06372, Ot_Chr3_g12426, Ot_Chr7_g13572, Ot_Chr1_g18916, Ot_Chr2_gn32859, Ot_Chr5_g04048, Ot_Chr2_gn32861, Ot_Un125_g11575, Ot_Chr6_g02096, Ot_Chr3_g25745, Ot_Chr5_g03051, Ot_Chr1_g04484, Ot_Chr1_g02796, Ot_Chr1_g21098, Ot_Chr10_g24113, Ot_Chr3_g07126, Ot_Chr1_g24927, Ot_Chr2_gn32055, Ot_Chr6_g08998, Ot_Chr3_g09752, Ot_Chr6_g02094, Ot_Chr10_gn30348,
Ot_Chr1_g04600, Ot_Chr3_g09912, Ot_Chr3_gn34523, Ot_Chr3_g13140, Ot_Chr3_g07199, Ot_Chr1_gn31337

Protein modification > phosphorylation (948):
Ot_Chr10_g16933, Ot_Chr10_g16949, Ot_Chr10_g16955, Ot_Chr10_g16982, Ot_Chr10_g17018, Ot_Chr10_g17092, Ot_Chr10_g18121, Ot_Chr10_g18148, Ot_Chr10_g18152, Ot_Chr10_g18193, Ot_Chr10_g18244, Ot_Chr10_g18285, Ot_Chr10_g21834, Ot_Chr10_g21858, Ot_Chr10_g24051, Ot_Chr10_g24062, Ot_Chr10_g24975, Ot_Chr10_g26025, Ot_Chr10_g26042, Ot_Chr10_g26044, Ot_Chr10_g26113, Ot_Chr10_g26477, Ot_Chr10_g28159, Ot_Chr10_gn30011, Ot_Chr10_gn30015,
Ot_Chr10_gn30028, Ot_Chr10_gn30031, Ot_Chr10_gn30037, Ot_Chr10_gn30038, Ot_Chr10_gn30050, Ot_Chr10_gn30076, Ot_Chr10_gn30091, Ot_Chr10_gn30173, Ot_Chr10_gn30261, Ot_Chr10_gn30317, Ot_Chr10_gn30320, Ot_Chr1_g02476, Ot_Chr1_g02516, Ot_Chr1_g02543, Ot_Chr1_g02544, Ot_Chr1_g02612, Ot_Chr1_g02617, Ot_Chr1_g02637, Ot_Chr1_g02652, Ot_Chr1_g02681, Ot_Chr1_g02716, Ot_Chr1_g02795, Ot_Chr1_g02804, Ot_Chr1_g02827, Ot_Chr1_g02859,
Ot_Chr1_g04177, Ot_Chr1_g04342, Ot_Chr1_g04353, Ot_Chr1_g04438, Ot_Chr1_g04466, Ot_Chr1_g04502, Ot_Chr1_g04509, Ot_Chr1_g04530, Ot_Chr1_g04565, Ot_Chr1_g04630, Ot_Chr1_g04643, Ot_Chr1_g04667, Ot_Chr1_g04698, Ot_Chr1_g09203, Ot_Chr1_g09205, Ot_Chr1_g09592, Ot_Chr1_g09594, Ot_Chr1_g11135, Ot_Chr1_g11179, Ot_Chr1_g11190, Ot_Chr1_g11327, Ot_Chr1_g11408, Ot_Chr1_g11447, Ot_Chr1_g14124, Ot_Chr1_g14172,
Ot_Chr1_g14184, Ot_Chr1_g14239, Ot_Chr1_g14298, Ot_Chr1_g14305, Ot_Chr1_g14349, Ot_Chr1_g14355, Ot_Chr1_g14365, Ot_Chr1_g14399, Ot_Chr1_g18307, Ot_Chr1_g18341, Ot_Chr1_g18343, Ot_Chr1_g18380, Ot_Chr1_g18390, Ot_Chr1_g18442, Ot_Chr1_g18451, Ot_Chr1_g18464, Ot_Chr1_g18477, Ot_Chr1_g18903, Ot_Chr1_g18908, Ot_Chr1_g18909, Ot_Chr1_g18925, Ot_Chr1_g18938, Ot_Chr1_g19014, Ot_Chr1_g19016, Ot_Chr1_g19059,
Ot_Chr1_g19157, Ot_Chr1_g19191, Ot_Chr1_g19215, Ot_Chr1_g19325, Ot_Chr1_g19335, Ot_Chr1_g19369, Ot_Chr1_g19390, Ot_Chr1_g19833, Ot_Chr1_g19880, Ot_Chr1_g19882, Ot_Chr1_g19883, Ot_Chr1_g20033, Ot_Chr1_g20053, Ot_Chr1_g20056, Ot_Chr1_g20068, Ot_Chr1_g20070, Ot_Chr1_g20108, Ot_Chr1_g20189, Ot_Chr1_g20976, Ot_Chr1_g21001, Ot_Chr1_g21004, Ot_Chr1_g21107, Ot_Chr1_g21109, Ot_Chr1_g21128, Ot_Chr1_g21163,
Ot_Chr1_g21200, Ot_Chr1_g21256, Ot_Chr1_g21615, Ot_Chr1_g21637, Ot_Chr1_g21654, Ot_Chr1_g21693, Ot_Chr1_g21697, Ot_Chr1_g21698, Ot_Chr1_g21753, Ot_Chr1_g22045, Ot_Chr1_g24889, Ot_Chr1_g24901, Ot_Chr1_g24910, Ot_Chr1_g25727, Ot_Chr1_g25829, Ot_Chr1_g26395, Ot_Chr1_g26399, Ot_Chr1_g26697, Ot_Chr1_gn30497, Ot_Chr1_gn30526, Ot_Chr1_gn30616, Ot_Chr1_gn30623, Ot_Chr1_gn30651, Ot_Chr1_gn30666, Ot_Chr1_gn30668,
Ot_Chr1_gn30675, Ot_Chr1_gn30687, Ot_Chr1_gn30688, Ot_Chr1_gn30713, Ot_Chr1_gn30847, Ot_Chr1_gn30848, Ot_Chr1_gn30935, Ot_Chr1_gn30944, Ot_Chr1_gn30946, Ot_Chr1_gn30948, Ot_Chr1_gn30949, Ot_Chr1_gn31034, Ot_Chr1_gn31046, Ot_Chr1_gn31047, Ot_Chr1_gn31049, Ot_Chr1_gn31098, Ot_Chr1_gn31129, Ot_Chr1_gn31133, Ot_Chr1_gn31224, Ot_Chr1_gn31244, Ot_Chr1_gn31245, Ot_Chr1_gn31250, Ot_Chr1_gn31264, Ot_Chr1_gn31272, Ot_Chr1_gn31273,
Ot_Chr1_gn31280, Ot_Chr1_gn31305, Ot_Chr1_gn31333, Ot_Chr1_gn31339, Ot_Chr1_gn31383, Ot_Chr1_gn31384, Ot_Chr1_gn31393, Ot_Chr1_gn31407, Ot_Chr1_gn31412, Ot_Chr1_gn31417, Ot_Chr1_gn31549, Ot_Chr1_gn31561, Ot_Chr1_gn31570, Ot_Chr1_gn31585, Ot_Chr1_gn31594, Ot_Chr1_gn31600, Ot_Chr1_gn31606, Ot_Chr1_gn31607, Ot_Chr1_gn31668, Ot_Chr1_gn31723, Ot_Chr1_gn31999, Ot_Chr2_g05521, Ot_Chr2_g05582, Ot_Chr2_g05621, Ot_Chr2_g05634,
Ot_Chr2_g05672, Ot_Chr2_g05751, Ot_Chr2_g05873, Ot_Chr2_g05893, Ot_Chr2_g05950, Ot_Chr2_g05974, Ot_Chr2_g06018, Ot_Chr2_g06095, Ot_Chr2_g06133, Ot_Chr2_g06221, Ot_Chr2_g06267, Ot_Chr2_g06272, Ot_Chr2_g06322, Ot_Chr2_g06351, Ot_Chr2_g06361, Ot_Chr2_g06380, Ot_Chr2_g06387, Ot_Chr2_g06414, Ot_Chr2_g06458, Ot_Chr2_g06498, Ot_Chr2_g06505, Ot_Chr2_g06560, Ot_Chr2_g06575, Ot_Chr2_g06608, Ot_Chr2_g06744,
Ot_Chr2_g06756, Ot_Chr2_g10621, Ot_Chr2_g10645, Ot_Chr2_g10658, Ot_Chr2_g10679, Ot_Chr2_g10705, Ot_Chr2_g10715, Ot_Chr2_g10724, Ot_Chr2_g10733, Ot_Chr2_g10793, Ot_Chr2_g10800, Ot_Chr2_g10809, Ot_Chr2_g10820, Ot_Chr2_g10842, Ot_Chr2_g10851, Ot_Chr2_g10854, Ot_Chr2_g10887, Ot_Chr2_g11023, Ot_Chr2_g11024, Ot_Chr2_g15666, Ot_Chr2_g15672, Ot_Chr2_g15763, Ot_Chr2_g15766, Ot_Chr2_g15801, Ot_Chr2_g15809,
Ot_Chr2_g15819, Ot_Chr2_g15912, Ot_Chr2_g16090, Ot_Chr2_g16103, Ot_Chr2_g16112, Ot_Chr2_g16140, Ot_Chr2_g16176, Ot_Chr2_g16192, Ot_Chr2_g16259, Ot_Chr2_g16272, Ot_Chr2_g16289, Ot_Chr2_g16329, Ot_Chr2_g17134, Ot_Chr2_g17182, Ot_Chr2_g17208, Ot_Chr2_g17231, Ot_Chr2_g17267, Ot_Chr2_g17269, Ot_Chr2_g17297, Ot_Chr2_g17331, Ot_Chr2_g17492, Ot_Chr2_g17533, Ot_Chr2_g17557, Ot_Chr2_g17571, Ot_Chr2_g17572,
Ot_Chr2_g17574, Ot_Chr2_g17643, Ot_Chr2_g17679, Ot_Chr2_g17684, Ot_Chr2_g22114, Ot_Chr2_g22141, Ot_Chr2_g22176, Ot_Chr2_g22227, Ot_Chr2_g23406, Ot_Chr2_g23435, Ot_Chr2_g23456, Ot_Chr2_g24758, Ot_Chr2_g25302, Ot_Chr2_g27763, Ot_Chr2_g28402, Ot_Chr2_gn32045, Ot_Chr2_gn32132, Ot_Chr2_gn32133, Ot_Chr2_gn32135, Ot_Chr2_gn32154, Ot_Chr2_gn32177, Ot_Chr2_gn32191, Ot_Chr2_gn32202, Ot_Chr2_gn32225, Ot_Chr2_gn32241,
Ot_Chr2_gn32242, Ot_Chr2_gn32250, Ot_Chr2_gn32288, Ot_Chr2_gn32316, Ot_Chr2_gn32349, Ot_Chr2_gn32360, Ot_Chr2_gn32439, Ot_Chr2_gn32545, Ot_Chr2_gn32564, Ot_Chr2_gn32566, Ot_Chr2_gn32567, Ot_Chr2_gn32574, Ot_Chr2_gn32580, Ot_Chr2_gn32592, Ot_Chr2_gn32594, Ot_Chr2_gn32704, Ot_Chr2_gn32706, Ot_Chr2_gn32738, Ot_Chr2_gn32762, Ot_Chr2_gn32796, Ot_Chr2_gn32826, Ot_Chr2_gn32835, Ot_Chr2_gn32841, Ot_Chr2_gn32844, Ot_Chr2_gn32896,
Ot_Chr2_gn32940, Ot_Chr2_gn32941, Ot_Chr2_gn32945, Ot_Chr2_gn32994, Ot_Chr2_gn33040, Ot_Chr2_gn33064, Ot_Chr2_gn33088, Ot_Chr2_gn33100, Ot_Chr2_gn33130, Ot_Chr2_gn33315, Ot_Chr2_gn33456, Ot_Chr3_g06853, Ot_Chr3_g06880, Ot_Chr3_g06932, Ot_Chr3_g07002, Ot_Chr3_g07046, Ot_Chr3_g07059, Ot_Chr3_g07061, Ot_Chr3_g07148, Ot_Chr3_g07151, Ot_Chr3_g07234, Ot_Chr3_g07240, Ot_Chr3_g07291, Ot_Chr3_g07347, Ot_Chr3_g07366,
Ot_Chr3_g07395, Ot_Chr3_g09016, Ot_Chr3_g09722, Ot_Chr3_g09724, Ot_Chr3_g09749, Ot_Chr3_g09757, Ot_Chr3_g09830, Ot_Chr3_g09853, Ot_Chr3_g11530, Ot_Chr3_g11539, Ot_Chr3_g11572, Ot_Chr3_g11625, Ot_Chr3_g11630, Ot_Chr3_g11653, Ot_Chr3_g11654, Ot_Chr3_g11686, Ot_Chr3_g11687, Ot_Chr3_g11689, Ot_Chr3_g11731, Ot_Chr3_g11809, Ot_Chr3_g11820, Ot_Chr3_g11829, Ot_Chr3_g11845, Ot_Chr3_g11863, Ot_Chr3_g11864,
Ot_Chr3_g12389, Ot_Chr3_g12432, Ot_Chr3_g12446, Ot_Chr3_g12453, Ot_Chr3_g12467, Ot_Chr3_g12481, Ot_Chr3_g12496, Ot_Chr3_g12582, Ot_Chr3_g12597, Ot_Chr3_g12712, Ot_Chr3_g12740, Ot_Chr3_g12741, Ot_Chr3_g12767, Ot_Chr3_g12887, Ot_Chr3_g12935, Ot_Chr3_g12951, Ot_Chr3_g13000, Ot_Chr3_g13042, Ot_Chr3_g13050, Ot_Chr3_g13119, Ot_Chr3_g17807, Ot_Chr3_g17842, Ot_Chr3_g17932, Ot_Chr3_g17937, Ot_Chr3_g17954,
Ot_Chr3_g17965, Ot_Chr3_g17967, Ot_Chr3_g18676, Ot_Chr3_g18688, Ot_Chr3_g18694, Ot_Chr3_g18711, Ot_Chr3_g18713, Ot_Chr3_g18726, Ot_Chr3_g18784, Ot_Chr3_g18787, Ot_Chr3_g19403, Ot_Chr3_g19434, Ot_Chr3_g19437, Ot_Chr3_g19450, Ot_Chr3_g19477, Ot_Chr3_g19493, Ot_Chr3_g19516, Ot_Chr3_g19547, Ot_Chr3_g19567, Ot_Chr3_g19575, Ot_Chr3_g19588, Ot_Chr3_g22282, Ot_Chr3_g22305, Ot_Chr3_g22326, Ot_Chr3_g22850,
Ot_Chr3_g22926, Ot_Chr3_g22943, Ot_Chr3_g23903, Ot_Chr3_g23934, Ot_Chr3_g23964, Ot_Chr3_g25039, Ot_Chr3_g25040, Ot_Chr3_g25041, Ot_Chr3_g25049, Ot_Chr3_g25061, Ot_Chr3_g25403, Ot_Chr3_g25757, Ot_Chr3_g25778, Ot_Chr3_g26323, Ot_Chr3_g27170, Ot_Chr3_g27654, Ot_Chr3_g28440, Ot_Chr3_gn33538, Ot_Chr3_gn33539, Ot_Chr3_gn33546, Ot_Chr3_gn33591, Ot_Chr3_gn33598, Ot_Chr3_gn33604, Ot_Chr3_gn33620, Ot_Chr3_gn33653,
Ot_Chr3_gn33766, Ot_Chr3_gn33817, Ot_Chr3_gn33847, Ot_Chr3_gn33864, Ot_Chr3_gn33870, Ot_Chr3_gn33915, Ot_Chr3_gn33916, Ot_Chr3_gn33932, Ot_Chr3_gn33971, Ot_Chr3_gn33979, Ot_Chr3_gn34056, Ot_Chr3_gn34070, Ot_Chr3_gn34180, Ot_Chr3_gn34181, Ot_Chr3_gn34217, Ot_Chr3_gn34226, Ot_Chr3_gn34238, Ot_Chr3_gn34257, Ot_Chr3_gn34268, Ot_Chr3_gn34275, Ot_Chr3_gn34277, Ot_Chr3_gn34301, Ot_Chr3_gn34311, Ot_Chr3_gn34336, Ot_Chr3_gn34351,
Ot_Chr3_gn34368, Ot_Chr3_gn34400, Ot_Chr3_gn34420, Ot_Chr3_gn34478, Ot_Chr3_gn34538, Ot_Chr4_g00134, Ot_Chr4_g00144, Ot_Chr4_g00192, Ot_Chr4_g00215, Ot_Chr4_g00454, Ot_Chr4_g00543, Ot_Chr4_g00544, Ot_Chr4_g00557, Ot_Chr4_g00567, Ot_Chr4_g00574, Ot_Chr4_g00622, Ot_Chr4_g00659, Ot_Chr4_g00712, Ot_Chr4_g00768, Ot_Chr4_g00820, Ot_Chr4_g00823, Ot_Chr4_g00870, Ot_Chr4_g00874, Ot_Chr4_g00929, Ot_Chr4_g00987,
Ot_Chr4_g01005, Ot_Chr4_g01009, Ot_Chr4_g01022, Ot_Chr4_g01042, Ot_Chr4_g01073, Ot_Chr4_g01152, Ot_Chr4_g01156, Ot_Chr4_g01164, Ot_Chr4_g01217, Ot_Chr4_g01239, Ot_Chr4_g01242, Ot_Chr4_g07407, Ot_Chr4_g07542, Ot_Chr4_g07561, Ot_Chr4_g07573, Ot_Chr4_g07602, Ot_Chr4_g07604, Ot_Chr4_g07637, Ot_Chr4_g07644, Ot_Chr4_g07648, Ot_Chr4_g07655, Ot_Chr4_g07658, Ot_Chr4_g07664, Ot_Chr4_g07667, Ot_Chr4_g07670,
Ot_Chr4_g07809, Ot_Chr4_g07812, Ot_Chr4_g07832, Ot_Chr4_g07897, Ot_Chr4_g07971, Ot_Chr4_g07987, Ot_Chr4_g08000, Ot_Chr4_g08008, Ot_Chr4_g08012, Ot_Chr4_g08064, Ot_Chr4_g08071, Ot_Chr4_g08113, Ot_Chr4_g08162, Ot_Chr4_g08190, Ot_Chr4_g08355, Ot_Chr4_g08398, Ot_Chr4_g08441, Ot_Chr4_g08475, Ot_Chr4_g19648, Ot_Chr4_g19667, Ot_Chr4_g19754, Ot_Chr4_g19766, Ot_Chr4_g21354, Ot_Chr4_g21382, Ot_Chr4_g22553,
Ot_Chr4_g22569, Ot_Chr4_g22591, Ot_Chr4_g22680, Ot_Chr4_g23591, Ot_Chr4_g23619, Ot_Chr4_g23671, Ot_Chr4_g23675, Ot_Chr4_g23701, Ot_Chr4_g23707, Ot_Chr4_g24864, Ot_Chr4_g24874, Ot_Chr4_g25122, Ot_Chr4_g25856, Ot_Chr4_g25873, Ot_Chr4_g25886, Ot_Chr4_g26751, Ot_Chr4_g26769, Ot_Chr4_gn34818, Ot_Chr4_gn34838, Ot_Chr4_gn34866, Ot_Chr4_gn34902, Ot_Chr4_gn34923, Ot_Chr4_gn34962, Ot_Chr4_gn34989, Ot_Chr4_gn35012,
Ot_Chr4_gn35019, Ot_Chr4_gn35022, Ot_Chr4_gn35037, Ot_Chr4_gn35071, Ot_Chr4_gn35108, Ot_Chr4_gn35110, Ot_Chr4_gn35113, Ot_Chr4_gn35125, Ot_Chr4_gn35159, Ot_Chr4_gn35164, Ot_Chr4_gn35165, Ot_Chr4_gn35225, Ot_Chr4_gn35238, Ot_Chr4_gn35278, Ot_Chr4_gn35283, Ot_Chr4_gn35312, Ot_Chr4_gn35320, Ot_Chr4_gn35321, Ot_Chr4_gn35332, Ot_Chr4_gn35339, Ot_Chr4_gn35384, Ot_Chr4_gn35391, Ot_Chr4_gn35392, Ot_Chr4_gn35410, Ot_Chr4_gn35468,
Ot_Chr4_gn35474, Ot_Chr4_gn35482, Ot_Chr4_gn35531, Ot_Chr4_gn35546, Ot_Chr4_gn35810, Ot_Chr5_g02927, Ot_Chr5_g03082, Ot_Chr5_g03107, Ot_Chr5_g03169, Ot_Chr5_g03197, Ot_Chr5_g03214, Ot_Chr5_g03235, Ot_Chr5_g03322, Ot_Chr5_g03339, Ot_Chr5_g03350, Ot_Chr5_g03381, Ot_Chr5_g03458, Ot_Chr5_g03510, Ot_Chr5_g03536, Ot_Chr5_g03557, Ot_Chr5_g03581, Ot_Chr5_g03644, Ot_Chr5_g03712, Ot_Chr5_g03726, Ot_Chr5_g03747,
Ot_Chr5_g03783, Ot_Chr5_g03790, Ot_Chr5_g03830, Ot_Chr5_g03909, Ot_Chr5_g03951, Ot_Chr5_g03996, Ot_Chr5_g04010, Ot_Chr5_g04035, Ot_Chr5_g04060, Ot_Chr5_g04071, Ot_Chr5_g04823, Ot_Chr5_g04841, Ot_Chr5_g04899, Ot_Chr5_g04905, Ot_Chr5_g04971, Ot_Chr5_g05013, Ot_Chr5_g05053, Ot_Chr5_g05187, Ot_Chr5_g05204, Ot_Chr5_g05286, Ot_Chr5_g05288, Ot_Chr5_g05294, Ot_Chr5_g05341, Ot_Chr5_g05361, Ot_Chr5_g05383,
Ot_Chr5_g05433, Ot_Chr5_g05459, Ot_Chr5_g15200, Ot_Chr5_g15273, Ot_Chr5_g15310, Ot_Chr5_g15340, Ot_Chr5_g15351, Ot_Chr5_g15406, Ot_Chr5_g15429, Ot_Chr5_g15510, Ot_Chr5_g26785, Ot_Chr5_g27088, Ot_Chr5_g27345, Ot_Chr5_g27347, Ot_Chr5_gn35878, Ot_Chr5_gn35893, Ot_Chr5_gn35909, Ot_Chr5_gn35920, Ot_Chr5_gn36000, Ot_Chr5_gn36006, Ot_Chr5_gn36014, Ot_Chr5_gn36015, Ot_Chr5_gn36025, Ot_Chr5_gn36049, Ot_Chr5_gn36078,
Ot_Chr5_gn36081, Ot_Chr5_gn36082, Ot_Chr5_gn36092, Ot_Chr5_gn36101, Ot_Chr5_gn36106, Ot_Chr5_gn36107, Ot_Chr5_gn36114, Ot_Chr5_gn36120, Ot_Chr5_gn36121, Ot_Chr5_gn36130, Ot_Chr5_gn36157, Ot_Chr5_gn36169, Ot_Chr5_gn36195, Ot_Chr5_gn36207, Ot_Chr5_gn36273, Ot_Chr5_gn36277, Ot_Chr5_gn36305, Ot_Chr5_gn36315, Ot_Chr5_gn36330, Ot_Chr5_gn36340, Ot_Chr5_gn36357, Ot_Chr5_gn36358, Ot_Chr5_gn36361, Ot_Chr5_gn36372, Ot_Chr5_gn36374,
Ot_Chr5_gn36375, Ot_Chr5_gn36387, Ot_Chr5_gn36458, Ot_Chr5_gn36512, Ot_Chr5_gn36605, Ot_Chr6_g01370, Ot_Chr6_g01449, Ot_Chr6_g01479, Ot_Chr6_g01491, Ot_Chr6_g01493, Ot_Chr6_g01639, Ot_Chr6_g01644, Ot_Chr6_g01655, Ot_Chr6_g01788, Ot_Chr6_g01790, Ot_Chr6_g01797, Ot_Chr6_g01798, Ot_Chr6_g01833, Ot_Chr6_g01888, Ot_Chr6_g01918, Ot_Chr6_g01920, Ot_Chr6_g01945, Ot_Chr6_g01952, Ot_Chr6_g01955, Ot_Chr6_g08599,
Ot_Chr6_g08630, Ot_Chr6_g08729, Ot_Chr6_g08820, Ot_Chr6_g08914, Ot_Chr6_g08942, Ot_Chr6_g08945, Ot_Chr6_g08955, Ot_Chr6_g11936, Ot_Chr6_g11947, Ot_Chr6_g11950, Ot_Chr6_g11957, Ot_Chr6_g12036, Ot_Chr6_g12073, Ot_Chr6_g12115, Ot_Chr6_g12116, Ot_Chr6_g12147, Ot_Chr6_g12177, Ot_Chr6_g12209, Ot_Chr6_g12257, Ot_Chr6_g12281, Ot_Chr6_g12289, Ot_Chr6_g12351, Ot_Chr6_g20736, Ot_Chr6_g20755, Ot_Chr6_g20789,
Ot_Chr6_g20840, Ot_Chr6_g20848, Ot_Chr6_g22697, Ot_Chr6_g22759, Ot_Chr6_g23766, Ot_Chr6_g24286, Ot_Chr6_g27418, Ot_Chr6_gn36679, Ot_Chr6_gn36711, Ot_Chr6_gn36713, Ot_Chr6_gn36737, Ot_Chr6_gn36743, Ot_Chr6_gn36769, Ot_Chr6_gn36776, Ot_Chr6_gn36839, Ot_Chr6_gn36847, Ot_Chr6_gn36874, Ot_Chr6_gn36889, Ot_Chr6_gn36897, Ot_Chr6_gn36920, Ot_Chr6_gn36925, Ot_Chr6_gn36934, Ot_Chr6_gn36965, Ot_Chr6_gn37022, Ot_Chr6_gn37050,
Ot_Chr6_gn37051, Ot_Chr6_gn37054, Ot_Chr6_gn37075, Ot_Chr6_gn37091, Ot_Chr6_gn37092, Ot_Chr6_gn37095, Ot_Chr6_gn37097, Ot_Chr6_gn37098, Ot_Chr6_gn37126, Ot_Chr6_gn37132, Ot_Chr6_gn37147, Ot_Chr6_gn37228, Ot_Chr6_gn37241, Ot_Chr6_gn37287, Ot_Chr6_gn37332, Ot_Chr6_gn37333, Ot_Chr7_g09486, Ot_Chr7_g09531, Ot_Chr7_g09551, Ot_Chr7_g09552, Ot_Chr7_g10105, Ot_Chr7_g10133, Ot_Chr7_g10153, Ot_Chr7_g10193, Ot_Chr7_g10212,
Ot_Chr7_g10276, Ot_Chr7_g10394, Ot_Chr7_g10422, Ot_Chr7_g10453, Ot_Chr7_g10497, Ot_Chr7_g10560, Ot_Chr7_g13182, Ot_Chr7_g13235, Ot_Chr7_g13287, Ot_Chr7_g13296, Ot_Chr7_g13305, Ot_Chr7_g13379, Ot_Chr7_g13394, Ot_Chr7_g13425, Ot_Chr7_g13430, Ot_Chr7_g13457, Ot_Chr7_g13460, Ot_Chr7_g13530, Ot_Chr7_g13532, Ot_Chr7_g13589, Ot_Chr7_g13591, Ot_Chr7_g13604, Ot_Chr7_g16495, Ot_Chr7_g16546, Ot_Chr7_g16554,
Ot_Chr7_g16567, Ot_Chr7_g16605, Ot_Chr7_g16670, Ot_Chr7_g16735, Ot_Chr7_g21960, Ot_Chr7_g22427, Ot_Chr7_g22491, Ot_Chr7_g22511, Ot_Chr7_g22529, Ot_Chr7_g22532, Ot_Chr7_g23037, Ot_Chr7_g26423, Ot_Chr7_g27045, Ot_Chr7_g28145, Ot_Chr7_gn37606, Ot_Chr7_gn37653, Ot_Chr7_gn37707, Ot_Chr7_gn37752, Ot_Chr7_gn37761, Ot_Chr7_gn37807, Ot_Chr7_gn37816, Ot_Chr7_gn37827, Ot_Chr7_gn37828, Ot_Chr7_gn37834, Ot_Chr7_gn37838,
Ot_Chr7_gn37846, Ot_Chr7_gn37868, Ot_Chr7_gn37869, Ot_Chr7_gn37912, Ot_Chr7_gn37936, Ot_Chr7_gn37944, Ot_Chr7_gn37949, Ot_Chr7_gn37957, Ot_Chr7_gn37960, Ot_Chr7_gn37973, Ot_Chr7_gn37986, Ot_Chr7_gn37991, Ot_Chr7_gn38020, Ot_Chr7_gn38021, Ot_Chr7_gn38038, Ot_Chr7_gn38040, Ot_Chr7_gn38054, Ot_Chr7_gn38092, Ot_Chr7_gn38094, Ot_Chr7_gn38101, Ot_Chr7_gn38107, Ot_Chr7_gn38108, Ot_Chr7_gn38110, Ot_Chr7_gn38111, Ot_Chr7_gn38112,
Ot_Chr7_gn38124, Ot_Chr7_gn38128, Ot_Chr7_gn38232, Ot_Chr7_gn38252, Ot_Chr7_gn38377, Ot_Chr7_gn38409, Ot_Chr9_g02186, Ot_Chr9_g02203, Ot_Chr9_g02213, Ot_Chr9_g02299, Ot_Chr9_g02421, Ot_Chr9_g13693, Ot_Chr9_g13715, Ot_Chr9_g13761, Ot_Chr9_g13801, Ot_Chr9_g13816, Ot_Chr9_g13881, Ot_Chr9_g13946, Ot_Chr9_g13965, Ot_Chr9_g14622, Ot_Chr9_g14643, Ot_Chr9_g14799, Ot_Chr9_g14800, Ot_Chr9_g14804, Ot_Chr9_g14807,
Ot_Chr9_g20249, Ot_Chr9_g20279, Ot_Chr9_g20282, Ot_Chr9_g20318, Ot_Chr9_g20326, Ot_Chr9_g23236, Ot_Chr9_g23331, Ot_Chr9_gn39356, Ot_Chr9_gn39362, Ot_Chr9_gn39395, Ot_Chr9_gn39401, Ot_Chr9_gn39439, Ot_Chr9_gn39446, Ot_Chr9_gn39473, Ot_Chr9_gn39480, Ot_Chr9_gn39481, Ot_Chr9_gn39514, Ot_Chr9_gn39521, Ot_Chr9_gn39561, Ot_Chr9_gn39562, Ot_Chr9_gn39576, Ot_Chr9_gn39654, Ot_Chr9_gn39675, Ot_Chr9_gn39684, Ot_Chr9_gn39698,
Ot_Un112_gn39998, Ot_Un117_gn40002, Ot_Un137_g04044, Ot_Un137_gn40190, Ot_Un140_g27971, Ot_Un140_gn40207, Ot_Un141_g04590, Ot_Un199_gn40748, Ot_Un1_g16382, Ot_Un1_g16396, Ot_Un1_g16400, Ot_Un1_gn40758, Ot_Un1_gn40774, Ot_Un2_gn40838, Ot_Un38_gn40860, Ot_Un49_gn40969, Ot_Un62_gn41069, Ot_Un64_g27514, Ot_Un78_g23251, Ot_Un89_gn41138, Ot_Un91_g02128, Ot_Un91_g02135, Ot_Un99_gn41187

Protein modification > ADP-ribosylation (4):
Ot_Chr4_g25871, Ot_Chr3_g22335, Ot_Chr7_g24368, Ot_Chr1_g11344

Protein modification > tyrosine sulfation (1):
Ot_Chr10_g24002

Protein modification > S-nitrosylation (3):
Ot_Chr1_g04624, Ot_Chr5_g03480, Ot_Chr7_g23051

Protein modification > S-glutathionylation (13):
Ot_Chr10_g24108, Ot_Chr10_gn30275, Ot_Chr10_gn30276, Ot_Chr1_g02775, Ot_Chr1_g02895, Ot_Chr2_g15698, Ot_Chr3_g11659, Ot_Chr3_g22261, Ot_Chr5_g03887, Ot_Chr6_g08775, Ot_Chr6_g12064, Ot_Chr7_g27049, Ot_Chr9_g26909

Protein modification > hydroxylation (8):
Ot_Chr1_g04718, Ot_Chr1_g09360, Ot_Chr1_g20940, Ot_Chr4_g07908, Ot_Chr4_gn35403, Ot_Chr5_g03377, Ot_Chr6_g08904, Ot_Chr7_g23118

Identifier: 18
Child terms with annotated genes: Protein modification > glycosylation (81); Protein modification > methylation (4); Protein modification > targeting peptide maturation (45); Protein modification > cysteine disulfide formation (18); Protein modification > protein folding (51); Protein modification > acetylation (9); Protein modification > lipidation (31); Protein modification > phosphorylation (948); Protein modification > ADP-ribosylation (4); Protein modification > tyrosine sulfation (1); Protein modification > S-nitrosylation (3); Protein modification > S-glutathionylation (13); Protein modification > hydroxylation (8)
